Pathway: Vancomycin resistance - Porphyromonas gingivalis TDC60
KEGG pathway pgt01502
Organism: Porphyromonas gingivalis TDC60 (Prokaryotes > Bacteria > Bacteroidota > Porphyromonas)
Projected from a reference pathway through KEGG orthologs, so not all of it need apply to this organism.
Class: Human Diseases > Drug resistance: antimicrobial

Genes
- PGTDC60_0646: D-alanyl-D-alanine dipeptidase [K08641; EC 3.4.13.22]
- ddl (PGTDC60_1850): D-alanyl-alanine synthetase A [K01921; EC 6.3.2.4]
- PGTDC60_1111: putative bifunctional UDP-N-acetylmuramoyl-tripeptide:D-alanyl-D-alanine ligase/alanine racemase [K01798; EC 5.1.1.1, 6.3.2.10]
- murF (PGTDC60_1102): UDP-N-acetylmuramoylalanyl-D-glutamyl-2,6-diaminopimelate--D-alanyl-D-alanyl ligase [K01929; EC 6.3.2.10]
- mraY (PGTDC60_1701): phospho-N-acetylmuramoyl-pentapeptide-transferase [K01000; EC 2.7.8.13]
- murG (PGTDC60_1704): undecaprenyldiphospho-muramoylpentapeptide beta-N-acetylglucosaminyltransferase [K02563; EC 2.4.1.227]
- vanW (PGTDC60_1650): putative vancomycin B-type resistance protein VanW [K18346]
